EMBL GEMs Rhodoferax saidenbachensis DSM 22694: Butanoate metabolism
Organism: Rhodoferax saidenbachensis DSM 22694
3 reactions and 2 genes.
The model file names no subsystems; reactions are grouped by the subsystem or pathway that their identifiers have in BiGG, VMH, KEGG or MetaCyc, so a group may be only a fragment of its pathway.

reaction | equation | compartment | EC | gene rule | PMID
ACTD: Acetoin dehydrogenase | NAD+ + R Acetoin → H+ + NADH + Diacetyl | cytosol | 1.1.1.303 | WP_029706350.1 | -
ACTDa: Acetoin dehydrogenase | NADP+ + R Acetoin → H+ + NADPH + Diacetyl | cytosol | - | WP_029706350.1 | -
HCO3E: HCO3 equilibration reaction | CO2 + H2O ⇌ H+ + Bicarbonate | cytosol | 4.2.1.1 | WP_029706195.1 (can also be spontaneous) | -

Genes: WP_029706350.1, WP_029706195.1